Organism: Brassica napus
Source: MapMan bin assignment (PLAZA 5.0)

Genes assigned to this bin (4):
A03p44220, A04p09170, C03p54610, C04p43130

MapMan bin: RNA biosynthesis > RNA polymerase II-dependent transcription > RNA polymerase-II assembly and nuclear import > nuclear import factor (GPN3)
Identifier: 15.3.1.5
Parent bin: RNA biosynthesis > RNA polymerase II-dependent transcription > RNA polymerase-II assembly and nuclear import
